A KEGG organism pathway
Organism: Nakamurella multipartita (Prokaryotes > Bacteria > Actinomycetota > Nakamurella)
Projected from a reference pathway through KEGG orthologs, so not all of it need apply to this organism.

Reactions:
- Benzoyl phosphate => Benzoate. Benzoyl phosphate + H2O <=> Benzoate + Orthophosphate (R01421, EC 3.6.1.7). Catalysed by acylphosphatase: Namu_1888.
- Parathion => Paraoxon. Parathion + [Reduced NADPH---hemoprotein reductase] + Oxygen <=> Paraoxon + [Oxidized NADPH---hemoprotein reductase] + Sulfur + H2O (R05259, EC 1.14.14.1). Catalysed by cytochrome P450 / NADPH-cytochrome P450 reductase: Namu_2612, Namu_5109.
- Benzamide => Benzoate. Benzamide + H2O <=> Benzoate + Ammonia (R05590, EC 3.5.1.4). Catalysed by amidase: Namu_4870.

Name of this pathway: Aminobenzoate degradation - Nakamurella multipartita
KEGG pathway nml00627
Class: Metabolism > Xenobiotics biodegradation and metabolism
